CTP biosynthesis via de novo pathway in Helicobacter saguini

Class: Pyrimidine metabolism. Proteins placed by automatic annotation (unreviewed entries).

Sub-pathway: UDP from UMP (UMPK route)
Step 1 of 1: UMP kinase (EC 2.7.4.22). Genes: pyrH (LS64_007450, A0A347VI71)
  UMP + ATP = UDP + ADP [RHEA:24400]
